Phosphatidylglycerol biosynthesis in Caldimonas brevitalea

Class: Phospholipid metabolism. Proteins placed by automatic annotation (unreviewed entries).

Sub-pathway: phosphatidylglycerol from CDP-diacylglycerol
Step 2 of 2: phosphatidylglycerophosphatase (EC 3.1.3.27). Genes: pgpA (AAW51_0277, A0A0G3BG73)
  a 1,2-diacyl-sn-glycero-3-phospho-(1'-sn-glycero-3'-phosphate) + H2O = a 1,2-diacyl-sn-glycero-3-phospho-(1'-sn-glycerol) + phosphate [RHEA:33751]
